Mycolicibacter terrae JCM 12143

Carbohydrate-active enzymes of this genome, by CAZy family (locus or protein name [GenBank protein]).
Taxonomy ID: 1788
Lineage: cellular organisms; Bacteria; Bacillati; Actinomycetota; Actinomycetes; Mycobacteriales; Mycobacteriaceae; Mycolicibacter
Glycoside Hydrolases (GH) in 37 proteins; GlycosylTransferases (GT) in 35 proteins; Carbohydrate Esterases (CE) in 19 proteins; Carbohydrate-Binding Modules (CBM) in 9 proteins

GH3 (1): MTER_38330 [BBX24422.1]
GH5 (3): MTER_25200 [BBX23109.1]; MTER_42000 [BBX24789.1]; MTER_32010 [BBX23790.1]
GH6 (1): MTER_14580 (Cela1) [BBX22047.1]
GH13 (5): MTER_03190 (TreY) [BBX20908.1]; MTER_27240 (AglA) [BBX23313.1]; MTER_03150 (TreS) [BBX20904.1]; MTER_03120 (Glge_1) [BBX20901.1]; MTER_27970 (Glge_2) [BBX23386.1]
GH15 (3): MTER_01370 [BBX20726.1]; MTER_09670 (fragment) [BBX21556.1]; MTER_26460 [BBX23235.1]
GH16 (2): MTER_37440 [BBX24333.1]; MTER_37410 [BBX24330.1]
GH38 (1): MTER_33820 [BBX23971.1]
GH57 (1): MTER_13530 [BBX21942.1]
GH65 (1): MTER_08500 [BBX21439.1]
GH76 (1): MTER_36940 [BBX24283.1]
GH77 (1): MTER_03160 (fragment) [BBX20905.1]
GH183 (3): MTER_28410 [BBX23430.1]; MTER_39730 [BBX24562.1]; MTER_01110 [BBX20700.1]
GHnc (9): MTER_30720 (LpqU) [BBX23661.1]; MTER_29020 [BBX23491.1]; MTER_27000 [BBX23289.1]; MTER_17670 [BBX22356.1]; MTER_20810 [BBX22670.1]; MTER_26360 [BBX23225.1]; MTER_27760 [BBX23365.1]; MTER_41080 [BBX24697.1]; MTER_41140 [BBX24703.1]
GT1 (1): MTER_16180 [BBX22207.1]
GT2 (7): MTER_42260 [BBX24815.1]; MTER_20310 (Ppm1) [BBX22620.1]; MTER_00140 (Glft1_1) (fragment) [BBX20603.1]; MTER_07230 [BBX21312.1]; MTER_10560 (Wbbl1) [BBX21645.1]; MTER_02610 [BBX20850.1]; MTER_42670 (Glft1_2) [BBX24856.1]
GT4 (7): MTER_13520 [BBX21941.1]; MTER_09880 [BBX21577.1]; MTER_35710 (MshA) [BBX24160.1]; MTER_17300 (PimA) [BBX22319.1]; MTER_38580 [BBX24447.1]; MTER_29150 (GlgA) [BBX23504.1]; MTER_24120 [BBX23001.1]
GT20 (1): MTER_04550 (OtsA) [BBX21044.1]
GT28 (1): MTER_23830 (MurG) [BBX22972.1]
GT35 (1): MTER_27960 (GlgP) [BBX23385.1]
GT39 (1): MTER_31200 (PmT) [BBX23709.1]
GT51 (3): MTER_02180 (Pona2) [BBX20807.1]; MTER_40740 [BBX24663.1]; MTER_40730 (Pona1) [BBX24662.1]
GT53 (3): MTER_42520 (EmbC) [BBX24841.1]; MTER_42500 (EmbA) [BBX24839.1]; MTER_42490 (EmbB) [BBX24838.1]
GT81 (1): MTER_29190 (GpgS) [BBX23508.1]
GT83 (1): MTER_23020 (fragment) [BBX22891.1]
GT85 (1): MTER_42540 (AftA) [BBX24843.1]
GT87 (2): MTER_24050 [BBX22994.1]; MTER_29540 (PimE) [BBX23543.1]
GT89 (1): MTER_42290 [BBX24818.1]
GT119 (2): MTER_23840 (FtsW) [BBX22973.1]; MTER_40200 (RodA) [BBX24609.1]
GTnc (2): MTER_17040 [BBX22293.1]; MTER_09870 [BBX21576.1]
CE1 (6): MTER_21300 (Fbpb_2) [BBX22719.1]; MTER_09840 (Fbpb_1) [BBX21573.1]; MTER_42300 (Fbpb_3) [BBX24819.1]; MTER_16890 [BBX22278.1]; MTER_42310 (Mpt51) [BBX24820.1]; MTER_41720 (FbpC) [BBX24761.1]
CE4 (1): MTER_30210 [BBX23610.1]
CE5 (9): MTER_25060 [BBX23095.1]; MTER_26160 [BBX23205.1]; MTER_09850 [BBX21574.1]; MTER_07940 (Cut3) [BBX21383.1]; MTER_35140 [BBX24103.1]; MTER_25050 [BBX23094.1]; MTER_07930 (Cut2) [BBX21382.1]; MTER_25290 [BBX23118.1]; MTER_09690 (Cut1) [BBX21558.1]
CE9 (1): MTER_09160 (NagA) [BBX21505.1]
CE14 (2): MTER_30330 (McA) [BBX23622.1]; MTER_29410 (MshB) [BBX23530.1]
CBM2 (1): MTER_20690 [BBX22658.1]
CBM48+GH13 (5): MTER_27980 (Glgb_2) [BBX23387.1]; MTER_19680 (Glgx_2) [BBX22557.1]; MTER_03200 (TreZ) [BBX20909.1]; MTER_03130 (Glgb_1) [BBX20902.1]; MTER_03180 (Glgx_1) [BBX20907.1]
CBM50 (3): MTER_30920 [BBX23681.1]; MTER_21940 [BBX22783.1]; MTER_30910 [BBX23680.1]